Trehalose biosynthesis in Alkalispirochaeta americana

Class: Glycan biosynthesis. Proteins placed by automatic annotation (unreviewed entries).

Other members. Genes: SAMN05920897_10388 (A0A1N6PQF1)
